Organism: Physcomitrella patens
Source: MossCyc enzyme list, placed on PMN pathways by enzyme name (computationally predicted pathway/genome database)

Reaction steps:
1. β-D-fructofuranose 6-phosphate <=> D-mannopyranose 6-phosphate (EC 5.3.1.8)
   enzyme: mannose-6-phosphate isomerase, encoded by Pp3c6_14770, Pp3c16_5490
2. D-mannopyranose 6-phosphate + NADPH + H+ => NADP+ + D-mannitol 1-phosphate (EC 1.1.1.224)
   enzyme: mannose 6-phosphate reductase, encoded by Pp3c11_21700
3. H2O + D-mannitol 1-phosphate => phosphate + D-mannitol (EC 3.1.3.22)
   no enzyme is linked to this step in the database

Genes (3): Pp3c6_14770, Pp3c16_5490, Pp3c11_21700

Pathway name: mannitol biosynthesis

Identifier: PWY-3881
Pathway class: Alditol Biosynthesis
Evidence in the reference record: computational

Summary (from the reference record of this pathway):
Mannitol, a six carbon polyol, is the most widely distributed sugar alcohol in nature and has been reported in more than 100 species of vascular plants. Mannitol is known as a 'compatible solute' because its accumulation does not interfere with normal metabolism. High compatible solute concentrations prevent loss of water or balance salt accumulation; however protection may also occur at concentrations too low for significant osmotic effects. It has been suggested that sugar alcohols, because of their water-like hydroxyl groups, may mimic the structure of water and maintain an artificial sphere of hydration around macromolecules. They have also been postulated as scavengers of activated oxygen species preventing peroxidation of lipids and resulting cell damage. In plants, mannitol comprises a significant portion of the soluble carbohydrates in many species. Mannitol synthesis occurs simultaneously with either sucrose synthesis or with raffinose saccharide synthesis. To date no plants have been found that only produce mannitol. Mannitol is a major photosynthetic product and form of transportable carbohydrate comprising 10 to 60% of the soluble carbohydrates. Additionally, mannitol-producing plants exhibit a high degree of salt tolerance. In higher plants, mannitol biosynthesis occurs via the isomerization of fructose-6-phosphate to mannose-6-phosphate which is in turn converted to mannitol-1-phosphate by the NADPH-dependent mannose-6-phosphate reductase, M6PR. The final step of conversion of mannitol-1-phosphate to mannitol is irreversible. Interestingly, transgenic Arabidopsis plants overexpressing Apium graveolens M6PR were shown to produce mannitol but also a mannitol-derivative: 1-O-β-D-glucopyranosyl-D-mannitol (GPM), one of two constituents of the industrial sweetener isomalt. Incidentally, these transgenic plants were also shown to have increased salt-tolerance without any observed phenotypical defects.
